Phospholipid metabolism in Drosophila persimilis

Class: Lipid metabolism. Proteins placed by automatic annotation (unreviewed entries).

Other members. Genes: Dper\GL21673 (Dper_GL21673, B4GF71), Dper\GL13112 (Dper_GL13112, B4GV79)
